Pyrimidine metabolism in Rothia nasimurium PT 32
Subsystem of EMBL GEMs Rothia nasimurium PT 32, a genome-scale metabolic model of Rothia nasimurium PT 32. It holds 3 reactions and 2 genes.
The model file names no subsystems; reactions are grouped by the subsystem or pathway that their identifiers have in BiGG, VMH, KEGG or MetaCyc, so a group may be only a fragment of its pathway.

- CTP + H+ + H2O → Ammonium + UTP in the cytosol. DCTP deaminase (EC 3.5.4.13), encoded by WP_083090520.1.
- Cytidine + ITP → CMP + H+ + IDP in the cytosol. ITP:cytidine 5'-phosphotransferase (EC 2.7.1.48), encoded by WP_083093765.1.
- ITP + Uridine → H+ + IDP + UMP in the cytosol. Uridine kinase (ITP:Uridine) (EC 2.7.1.48), encoded by WP_083093765.1.